Organism: Phyllostachys edulis
Source: MapMan bin assignment (PLAZA 5.0)

Genes assigned to this bin (2):
- PH02Gene08713
- PH02Gene26116

MapMan bin: RNA processing > pre-mRNA splicing > U1/U2/U4/U5-associated Sm accessory ribonucleoprotein complex > component Sm-B
Identifier: 16.2.2.1
Parent bin: RNA processing > pre-mRNA splicing > U1/U2/U4/U5-associated Sm accessory ribonucleoprotein complex
